N(7)-methylguanine-tRNA biosynthesis in Cocos nucifera

Class: tRNA modification. Proteins placed by automatic annotation (unreviewed entries).

Member: tRNA (guanine(46)-N(7))-methyltransferase (EC 2.1.1.33). Genes: COCNU_15G004650 (A0A8K0IXC5)
  guanosine(46) in tRNA + S-adenosyl-L-methionine = N(7)-methylguanosine(46) in tRNA + S-adenosyl-L-homocysteine [RHEA:42708]
Other members. Genes: COCNU_03G001100 (A0A8K0I1U1)
